A KEGG organism pathway
Organism: Listeria grayi (Prokaryotes > Bacteria > Bacilli > Listeria)
Genes are placed on KEGG's reference pathway by orthology. The organism may not use every step.

## Reactions
* Phenylpyruvate <=> L-Phenylalanine. L-Phenylalanine + 2-Oxoglutarate <=> Phenylpyruvate + L-Glutamate (R00694, EC 2.6.1.1, 2.6.1.9). Catalysed by aspartate aminotransferase: NCTC10812_00919; histidinol-phosphate aminotransferase: hisC (NCTC10812_00893).
* D-Phenylalanine <=> Phenylpyruvate. D-Phenylalanine + 2-Oxoglutarate <=> Phenylpyruvate + D-Glutamate (R01582, EC 2.6.1.21). Catalysed by D-alanine transaminase: dat (NCTC10812_01623).

The pathway described above: Phenylalanine metabolism - Listeria grayi
KEGG pathway lgz00360
Class: Metabolism > Amino acid metabolism
